MapMan bin: Protein homeostasis > ubiquitin-proteasome system > ubiquitin-fold protein deconjugation > RUB deconjugation > deneddylase activities > deneddylase (DEN1)
Species: Chenopodium quinoa
Database: MapMan bin assignment (PLAZA 5.0)
Identifier: 19.2.3.3.2.3
Parent bin: Protein homeostasis > ubiquitin-proteasome system > ubiquitin-fold protein deconjugation > RUB deconjugation > deneddylase activities

Genes assigned to this bin (7):
- LOC110716354 (NEDD8-specific protease 1-like)
- AUR62003115
- AUR62015500
- LOC110711962 (NEDD8-specific protease 1-like)
- AUR62002202
- LOC110728289 (NEDD8-specific protease 1-like)
- LOC110740329 (NEDD8-specific protease 1-like)
